A KEGG organism pathway
Organism: Erwinia rhapontici (Prokaryotes > Bacteria > Enterobacteria > Erwinia)
The steps and any description are KEGG's general ones. This genome's genes are matched to them by orthology.

Reaction sequence 1 (genes listed for only part of it)
(1) Sulfate <=> Adenylyl sulfate. ATP + Sulfate <=> Diphosphate + Adenylyl sulfate (R00529, EC 2.7.7.4). Catalysed by sulfate adenylyltransferase subunit 1: cysN (LJN55_18125); sulfate adenylyltransferase subunit 2: cysD (LJN55_18130).
(2) Adenylyl sulfate => 3'-Phosphoadenylyl sulfate. ATP + Adenylyl sulfate <=> ADP + 3'-Phosphoadenylyl sulfate (R00509, EC 2.7.1.25). Catalysed by adenylylsulfate kinase: cysC (LJN55_18120).
(3) 3'-Phosphoadenylyl sulfate => Sulfite. Reaction R02021. No gene is listed for this step.
(4) Sulfite <=> Hydrogen sulfide. Hydrogen sulfide + 3 NADP+ + 3 H2O <=> Sulfite + 3 NADPH + 3 H+ (R00858, EC 1.8.1.2). Catalysed by sulfite reductase (NADPH) hemoprotein beta-component: cysI (LJN55_18170).

Reaction sequence 2
(1) L-Serine => O-Acetyl-L-serine. L-Serine + Acetyl-CoA <=> O-Acetyl-L-serine + CoA (R00586, EC 2.3.1.30). Catalysed by serine O-acetyltransferase: cysE (LJN55_22775).
(2) O-Acetyl-L-serine + Hydrogen sulfide => L-Cysteine. O-Acetyl-L-serine + Hydrogen sulfide <=> L-Cysteine + Acetate (R00897, EC 2.5.1.47). Catalysed by cysteine synthase: LJN55_09290, cysK (LJN55_16840).

Further reactions
3'-Phosphoadenylyl sulfate => Adenylyl sulfate. 3'-Phosphoadenylyl sulfate + H2O <=> Adenylyl sulfate + Orthophosphate (R00508, EC 3.1.3.7). Catalysed by 3'(2'), 5'-bisphosphate nucleotidase: cysQ (LJN55_20700).
O-Succinyl-L-homoserine + Hydrogen sulfide => Succinate + L-Homocysteine. O-Succinyl-L-homoserine + Hydrogen sulfide <=> L-Homocysteine + Succinate (R01288, EC 2.5.1.48). Catalysed by cystathionine gamma-synthase: metB (LJN55_22365).
Thiosulfate => Sulfite. Thiosulfate + Cyanide ion <=> Sulfite + Thiocyanate (R01931, EC 2.8.1.1). Catalysed by thiosulfate/3-mercaptopyruvate sulfurtransferase: sseA (LJN55_17330); thiosulfate sulfurtransferase: glpE (LJN55_01665).
L-Homoserine => O-Succinyl-L-homoserine. Succinyl-CoA + L-Homoserine <=> CoA + O-Succinyl-L-homoserine (R01777, EC 2.3.1.46). Catalysed by homoserine O-acetyltransferase/O-succinyltransferase: LJN55_05735; homoserine O-succinyltransferase/O-acetyltransferase: metA (LJN55_21620).
Taurine => Sulfite. Taurine + 2-Oxoglutarate + Oxygen <=> Sulfite + Aminoacetaldehyde + Succinate + CO2 (R05320, EC 1.14.11.17). Catalysed by taurine dioxygenase: tauD (LJN55_01930).
Alkanesulfonate => Sulfite. Alkanesulfonate + Reduced FMN + Oxygen <=> Aldehyde + FMN + Sulfite + H2O (R07210, EC 1.14.14.5). Catalysed by FMN reductase: ssuE (LJN55_07630).
Dimethyl sulfone => Methanesulfonic acid. Dimethyl sulfone + 2 Reduced FMN + 2 Oxygen <=> Methanesulfonic acid + Formaldehyde + 2 FMN + 2 H2O (R10203, EC 1.14.14.35). Catalysed by dimethylsulfone monooxygenase: sfnG (LJN55_12405).
Methanesulfonic acid => Sulfite. Methanesulfonic acid + Reduced FMN + Oxygen <=> FMN + Sulfite + H2O + Formaldehyde (R10206, EC 1.14.14.34, 1.14.14.5). Catalysed by FMN reductase: ssuE.

Other genes on the map
cysA (LJN55_16885): sulfate/thiosulfate ABC transporter ATP-binding protein CysA [K02045; EC 7.3.2.3]
cysT (LJN55_16895): sulfate/thiosulfate ABC transporter permease CysT [K02046]
cysW (LJN55_16890): sulfate/thiosulfate ABC transporter permease CysW [K02047]
LJN55_16900: sulfate ABC transporter substrate-binding protein [K02048]
tauB (LJN55_01920): taurine ABC transporter ATP-binding subunit [K10831; EC 7.6.2.7]
tauA (LJN55_01915): taurine ABC transporter substrate-binding protein [K15551]
tauC (LJN55_01925): taurine ABC transporter permease TauC [K15552]
LJN55_07625: sulfonate ABC transporter substrate-binding protein [K15553]
LJN55_12150: aliphatic sulfonate ABC transporter substrate-binding protein [K15553]
LJN55_12155: ABC transporter substrate-binding protein [K15553]
LJN55_12345: sulfonate ABC transporter substrate-binding protein [K15553]
ssuC (LJN55_07615): aliphatic sulfonate ABC transporter permease SsuC [K15554]
ssuB (LJN55_07610): aliphatic sulfonates ABC transporter ATP-binding protein [K15555; EC 7.6.2.14]
LJN55_22515: sulfate ABC transporter substrate-binding protein [K23163]

Name of this pathway: Sulfur metabolism - Erwinia rhapontici
KEGG pathway erp00920
Class: Metabolism > Energy metabolism

Sulfur is an essential element for life and the metabolism of organic sulfur compounds plays an important role in the global sulfur cycle. Sulfur occurs in various oxidation states ranging from +6 in sulfate to -2 in sulfide (H2S). Sulfate reduction can occur in both an energy consuming assimilatory pathway and an energy producing dissimilatory pathway. The assimilatory pathway, which is found in a wide range of organisms, produces reduced sulfur compounds for the biosynthesis of S-containing amino acids and does not lead to direct excretion of sulfide. In the dissimilatory pathway, which is restricted to obligatory anaerobic bacterial and archaeal lineages, sulfate (or sulfur) is the terminal electron acceptor of the respiratory chain producing large quantities of inorganic sulfide. Both pathways start from the activation of sulfate by reaction with ATP to form adenylyl sulfate (APS). In the assimilatory pathway APS is converted to 3'-phosphoadenylyl sulfate (PAPS) and then reduced to sulfite, and sulfite is further reduced to sulfide by the assimilatory sulfite reductase. In the dissimilatory pathway APS is directly reduced to sulfite, and sulfite is further reduced to sulfide by the dissimilatory sulfite reductase. The capacity for oxidation of sulfur is quite widespread among bacteria and archaea, comprising phototrophs and chemolithoautotrophs. The SOX (sulfur-oxidation) system is a well-known sulfur oxidation pathway and is found in both photosynthetic and non-photosynthetic sulfur-oxidizing bacteria. Green sulfur bacteria and purple sulfur bacteria carry out anoxygenic photosynthesis with reduced sulfur compounds such as sulfide and elemental sulfur, as well as thiosulfate (in some species with the SOX system), as the electron donor for photoautotrophic growth. In some chemolithoautotrophic sulfur oxidizers (such as Thiobacillus denitrificans), it has been suggested that dissimilatory sulfur reduction enzymes operate in the reverse direction, forming a sulfur oxidation pathway from sulfite to APS and then to sulfate.

Modules complete in this genome
Cysteine biosynthesis, serine => cysteine (M00021)
Assimilatory sulfate reduction, sulfate => H2S (M00176)
